EMBL GEMs Alicyclobacillus macrosporangiidus CPP55: Glycine, serine, alanine, and threonine metabolism
Organism: Alicyclobacillus macrosporangiidus CPP55
3 reactions and 2 genes.
The model file names no subsystems; reactions are grouped by the subsystem or pathway that their identifiers have in BiGG, VMH, KEGG or MetaCyc, so a group may be only a fragment of its pathway.

reaction | equation | compartment | EC | gene rule | PMID
HSDx | L-Homoserine + Nicotinamide adenine dinucleotide ⇌ L-Aspartate 4-semialdehyde + H+ + Nicotinamide adenine dinucleotide - reduced | cytosol | 1.1.1.3 | WP_029421018.1 | -
THRA2i: L-allo-Threonine Aldolase | L-Allo-threonine → Acetaldehyde + Glycine | cytosol | 4.1.2.5 | WP_051662971.1 | -
THRAi: Threonine aldolase | L-Threonine → Acetaldehyde + Glycine | cytosol | 4.1.2.5 | WP_051662971.1 | -